Pathway: Streptomycin biosynthesis - Prevotella histicola
KEGG pathway phis00521
Organism: Prevotella histicola (Prokaryotes > Bacteria > Bacteroidota > Prevotella)
The steps and any description are KEGG's general ones. This genome's genes are matched to them by orthology.
Only part of this genome's gene assignments is listed here.
Class: Metabolism > Biosynthesis of other secondary metabolites

[dTDP-L-Rha biosynthesis, Glc-1P => dTDP-L-Rha (module M00793, complete in this genome)]
1) D-Glucose 1-phosphate => dTDP-glucose. dTTP + D-Glucose 1-phosphate <=> Diphosphate + dTDP-glucose (R02328, EC 2.7.7.24). Catalysed by glucose-1-phosphate thymidylyltransferase: rfbA (J5A62_04880).
2) dTDP-glucose => dTDP-4-oxo-6-deoxy-D-glucose. dTDP-glucose <=> dTDP-4-oxo-6-deoxy-D-glucose + H2O (R06513, EC 4.2.1.46). Catalysed by dTDP-glucose 4,6-dehydratase: rfbB (J5A62_09905).
3) dTDP-4-oxo-6-deoxy-D-glucose <=> dTDP-4-dehydro-beta-L-rhamnose (R06514, EC 5.1.3.13). Catalysed by dTDP-4-dehydrorhamnose 3,5-epimerase: rfbC (J5A62_10520).
4) dTDP-4-dehydro-beta-L-rhamnose => dTDP-L-rhamnose. dTDP-L-rhamnose + NADP+ <=> dTDP-4-dehydro-beta-L-rhamnose + NADPH + H+ (R02777, EC 1.1.1.133). Catalysed by dTDP-4-dehydrorhamnose reductase: rfbD (J5A62_05200).

[Further reactions]
* D-Glucose 1-phosphate <=> D-Glucose 6-phosphate (R08639, EC 5.4.2.2). Catalysed by phosphoglucomutase: J5A62_03970.
* D-Glucose 6-phosphate <=> 1D-myo-Inositol 3-phosphate (R07324, EC 5.5.1.4). Catalysed by myo-inositol-1-phosphate synthase: J5A62_11445.
* D-Glucose => D-Glucose 6-phosphate. ATP + D-Glucose <=> ADP + D-Glucose 6-phosphate (R00299, EC 2.7.1.2). Catalysed by glucokinase: J5A62_05185.

[Modules complete in this genome]
* dTDP-L-Rha biosynthesis, Glc-1P => dTDP-L-Rha (M00793)
